AGORA2 Terrisporobacter glycolicus ERR2221120: Cell wall biosynthesis
Organism: Terrisporobacter glycolicus ERR2221120
35 reactions and 23 genes.

1. CDP-glycerol polyglycerophosphate glycerophosphotransferase (CDPGLYCGPT)
   N-Acetyl-beta-D-mannosaminyl-1,4-N-acetyl-D- glucosaminyldiphosphoundecaprenol + 45 CDPglycerol <=> 45 CMP + 45 H+ + Prenol-45n teichoic acid  (cytosol)

2. D-alanine-polyphosphoribitol ligase (ALAPGPL)
   45 D-alanine + 45 ATP + Prenol-45n teichoic acid => 45 AMP + 45 H2O + 45 Diphosphate + Prenol-45n teichoic acid-alanine substituted  (cytosol)
   Genes: ERR2221120.contigs.RAST.CDS.2975 and ERR2221120.contigs.RAST.CDS.2974 and ERR2221120.contigs.RAST.CDS.2977 and ERR2221120.contigs.RAST.CDS.2976

3. Teichoic acid D-alanine substituted export (TECAAE)
   Peptidoglycan polymer (n-1 subunits) + Prenol-45n teichoic acid-alanine substituted <=> glycerol teichoic acid (n=45), linked, D-ala substituted + Undecaprenyl phosphate  (cytosol)
   Genes: ERR2221120.contigs.RAST.CDS.1236 and unknown gene

4. UDP-N-acetylglucosamine:undecaprenylphosphate N-acetylglucosamine -1-phosphate transferase (ACGAMT), EC 2.7.8.33
   UDP-N-acetyl-alpha-D-glucosamine(2-) + Undecaprenyl phosphate => UMP + Undecaprenyl diphospho N-acetyl-glucosamine  (cytosol)

5. Minor teichoic acid synthesis (n=30) (TECA4S)
   H2O + 30 UDP-N-acetyl-D-galactosamine(2-) + 30 UDPglucose <=> minor teichoic acid (acetylgalactosamine glucose phosphate, n=30) + 30 UDP + 30 UMP  (cytosol)

6. teichuronic acid n=45 unlinked GalNAc-GlcA repeated (TEICH45)
   45 UDP-N-acetyl-D-galactosamine(2-) + 45 UDP-D-glucuronate <=> 45 H+ + teichuronic acid (GlcA + GalNac, 45 repeating unit) + 45 UDP + 45 UMP  (cytosol)
   Genes: unknown genes and ERR2221120.contigs.RAST.CDS.1716 and unknown gene

7. phospho-N-acetylmuramoyl-pentapeptide-transferase (gamma-glutamate) (PAPPT2), EC 2.7.8.13
   UDP-N-acetylmuramoyl-L-alanyl-gamma-D-glutamyl-L-lysyl-D-alanyl-D-alanine + Undecaprenyl phosphate => Undecaprenyl-diphospho-N-acetylmuramoyl-L-alanyl-gamma-D-glutamyl-L-lysyl-D-alanyl-D-alanine + UMP  (cytosol)
   Genes: ERR2221120.contigs.RAST.CDS.3338

8. UDP-N-acetylglucosamine-N-acetylmuramyl-(pentapeptide)pyrophosphoryl-undecaprenol N-acetylglucosamine transferase (UAGPT2), EC 2.4.1.227
   Undecaprenyl-diphospho-N-acetylmuramoyl-L-alanyl-gamma-D-glutamyl-L-lysyl-D-alanyl-D-alanine + UDP-N-acetyl-alpha-D-glucosamine(2-) => H+ + Undecaprenyl-diphospho-N-acetylmuramoyl-(N-acetylglucosamine)-L-alanyl-gamma-D-glutamyl-L-lysyl-D-alanyl-D-alanine + UDP  (cytosol)
   Genes: ERR2221120.contigs.RAST.CDS.3335

9. phospho-N-acetylmuramoyl-pentapeptide-transferase (meso-2,6-diaminopimelate) (PAPPT3), EC 2.7.8.13
   Undecaprenyl phosphate + UDP-N-acetylmuramoyl-L-alanyl-D-glutamyl-meso-2,6-diaminopimeloyl-D-alanyl-D-alanine => Undecaprenyl-diphospho-N-acetylmuramoyl-L-alanyl-D-glutamyl-meso-2,6-diaminopimeloyl-D-alanyl-D-alanine + UMP  (cytosol)
   Genes: ERR2221120.contigs.RAST.CDS.3338

10. UDP-N-acetylglucosamine-N-acetylmuramyl-(pentapeptide)pyrophosphoryl-undecaprenol N-acetylglucosamine transferase (UAGPT3), EC 2.4.1.227
   UDP-N-acetyl-alpha-D-glucosamine(2-) + Undecaprenyl-diphospho-N-acetylmuramoyl-L-alanyl-D-glutamyl-meso-2,6-diaminopimeloyl-D-alanyl-D-alanine => H+ + Undecaprenyl-diphospho-N-acetylmuramoyl-(N-acetylglucosamine)-L-ala-D-glu-meso-2,6-diaminopimeloyl-D-ala-D-ala + UDP  (cytosol)
   Genes: ERR2221120.contigs.RAST.CDS.3335

11. Peptidoglycan subunit synthesis (PEPGLY)
   Peptidoglycan polymer (n-1 subunits) + H+ + Undecaprenyl-diphospho-N-acetylmuramoyl-(N-acetylglucosamine)-L-ala-D-glu-meso-2,6-diaminopimeloyl-D-ala-D-ala => Peptidoglycan polymer (n subunits) + CO2 + Undecaprenyl diphosphate  (cytosol)
   Genes: ERR2221120.contigs.RAST.CDS.1737 or ERR2221120.contigs.RAST.CDS.608

12. undecaprenyl-diphosphatase (UDCPDP), EC 3.6.1.27
   H2O + Undecaprenyl diphosphate => H+ + phosphate + Undecaprenyl phosphate  (cytosol)
   Genes: ERR2221120.contigs.RAST.CDS.1179 or ERR2221120.contigs.RAST.CDS.2435

13. Teichoic acid glucose substituted export (TECAGE)
   Peptidoglycan polymer (n-1 subunits) + Prenol-45n teichoic acid-glucose substituted <=> glycerol teichoic acid (n=45), linked, glucose substituted + Undecaprenyl phosphate  (cytosol)
   Genes: ERR2221120.contigs.RAST.CDS.1236 and unknown gene

14. Teichoic acid unsubstituted export (TECAUE)
   Peptidoglycan polymer (n-1 subunits) + Prenol-45n teichoic acid <=> glycerol teichoic acid (n=45), linked, unsubstituted + Undecaprenyl phosphate  (cytosol)
   Genes: ERR2221120.contigs.RAST.CDS.1236 and unknown gene

15. Polyglycerol-phosphate alpha-glucosyltransferase (PGPGT)
   Prenol-45n teichoic acid + 45 UDPglucose <=> 45 H+ + Prenol-45n teichoic acid-glucose substituted + 45 UDP  (cytosol)

16. glucosamine-1-phosphate N-acetyltransferase (G1PACT), EC 2.3.1.157
   Acetyl-CoA + D-Glucosamine 1-phosphate => N-Acetyl-D-glucosamine 1-phosphate + CoA + H+  (cytosol)
   Genes: ERR2221120.contigs.RAST.CDS.1880 and ERR2221120.contigs.RAST.CDS.1880

17. Hexadecanoyl(palmitoyl)-glycerol-3-phosphate O-acyltransferase (HDG3PACT)
   Glycerol 3-phosphate + fa6coa,Iso-C16:0 CoA Isohexadecanoyl-CoA <=> 1-hexadecanoyl-sn-glycerol 3-phosphate + CoA  (cytosol)
   Genes: ERR2221120.contigs.RAST.CDS.3318 and ERR2221120.contigs.RAST.CDS.3263

18. phosphoglucosamine mutase (PGAMT), EC 5.4.2.10
   D-Glucosamine 1-phosphate <=> D-Glucosamine 6-phosphate  (cytosol)
   Genes: ERR2221120.contigs.RAST.CDS.27

19. Stearoyl-glycerol-3-phosphate O-acyltransferase (SGAT)
   Glycerol 3-phosphate + Stearoyl-CoA (n-C18:0CoA) => 1-octadecanoyl-sn-glycerol 3-phosphate + CoA  (cytosol)
   Genes: ERR2221120.contigs.RAST.CDS.3263 and ERR2221120.contigs.RAST.CDS.3318

20. Tetradecanoyl-CoA(myristoyl)-glycerol-3-phosphate O-acyltransferase (TDG3PACT)
   Glycerol 3-phosphate + Tetradecanoyl-CoA (n-C14:0CoA) <=> 1-tetradecanoyl-sn-glycerol 3-phosphate + CoA  (cytosol)
   Genes: ERR2221120.contigs.RAST.CDS.3263 and ERR2221120.contigs.RAST.CDS.3318

21. Myristoyl-lipoteichoic acid synthesis n=24 unlinked D-alanine substituted (TECA3S140)
   24 D-alanine + 24 ATP + Myristoyllipoteichoic acid (n=24), linked, unsubstituted => 24 AMP + 24 H2O + Myristoyllipoteichoic acid (n=24), linked, D-alanine substituted + 24 Diphosphate  (cytosol)
   Genes: ERR2221120.contigs.RAST.CDS.2977

22. Palmitoyl-lipoteichoic acid synthesis n=24 unlinked D-alanine substituted (TECA3S160)
   24 D-alanine + 24 ATP + Palmitoyllipoteichoic acid (n=24), linked, unsubstituted => 24 AMP + 24 H2O + Palmitoyllipoteichoic acid (n=24), linked, D-alanine substituted + 24 Diphosphate  (cytosol)
   Genes: ERR2221120.contigs.RAST.CDS.2977

23. Stearoyl-lipoteichoic acid synthesis n=24 unlinked D-alanine substituted (TECA3S180)
   24 D-alanine + 24 ATP + Stearoyllipoteichoic acid (n=24), linked, unsubstituted => 24 AMP + 24 H2O + 24 Diphosphate + Stearoyllipoteichoic acid (n=24), linked, D-alanine substituted  (cytosol)
   Genes: ERR2221120.contigs.RAST.CDS.2977

24. Anteisopentadecanoyl-lipoteichoic acid synthesis n=24 unlinked D-alanine substituted (TECA3SAI15)
   Anteisopentadecanoyllipoteichoic acid (n=24), linked, unsubstituted + 24 D-alanine + 24 ATP => Anteisopentadecanoyllipoteichoic acid (n=24), linked, D-alanine substituted + 24 AMP + 24 H2O + 24 Diphosphate  (cytosol)
   Genes: ERR2221120.contigs.RAST.CDS.2977

25. Anteisoheptadecanoyl-lipoteichoic acid synthesis n=24 unlinked D-alanine substituted (TECA3SAI17)
   Anteisoheptadecanoyllipoteichoic acid (n=24), linked, unsubstituted + 24 D-alanine + 24 ATP => Anteisoheptadecanoyllipoteichoic acid (n=24), linked, D-alanine substituted + 24 AMP + 24 H2O + 24 Diphosphate  (cytosol)
   Genes: ERR2221120.contigs.RAST.CDS.2977

26. Isotetradecanoyl-lipoteichoic acid synthesis n=24 unlinked D-alanine substituted (TECA3SI14)
   24 D-alanine + 24 ATP + Isotetradecanoyllipoteichoic acid (n=24), linked, unsubstituted => 24 AMP + 24 H2O + Isotetradecanoyllipoteichoic acid (n=24), linked, D-alanine substituted + 24 Diphosphate  (cytosol)
   Genes: ERR2221120.contigs.RAST.CDS.2977

27. Isopentadecanoyl-lipoteichoic acid synthesis n=24 unlinked D-alanine substituted (TECA3SI15)
   24 D-alanine + 24 ATP + Isopentadecanoyllipoteichoic acid (n=24), linked, unsubstituted => 24 AMP + 24 H2O + Isopentadecanoyllipoteichoic acid (n=24), linked, D-alanine substituted + 24 Diphosphate  (cytosol)
   Genes: ERR2221120.contigs.RAST.CDS.2977

28. Isohexadecanoyl-lipoteichoic acid synthesis n=24 unlinked D-alanine substituted (TECA3SI16)
   24 D-alanine + 24 ATP + Isohexadecanoyllipoteichoic acid (n=24), linked, unsubstituted => 24 AMP + 24 H2O + Isohexadecanoyllipoteichoic acid (n=24), linked, D-alanine substituted + 24 Diphosphate  (cytosol)
   Genes: ERR2221120.contigs.RAST.CDS.2977

29. Isoheptadecanoyl-lipoteichoic acid synthesis n=24 unlinked D-alanine substituted (TECA3SI17)
   24 D-alanine + 24 ATP + Isoheptadecanoyllipoteichoic acid (n=24), linked, unsubstituted => 24 AMP + 24 H2O + Isoheptadecanoyllipoteichoic acid (n=24), linked, D-alanine substituted + 24 Diphosphate  (cytosol)
   Genes: ERR2221120.contigs.RAST.CDS.2977

30. UDP-N-acetylenolpyruvoylglucosamine reductase (UAPGR), EC 1.1.1.158
   H+ + NADPH + UDP-N-acetyl-3-O-(1-carboxyvinyl)-D-glucosamine => NADP+ + UDP-N-acetylmuramate  (cytosol)
   Genes: ERR2221120.contigs.RAST.CDS.1966

31. UDP-N-acetylmuramoyl-L-alanine synthetase (UAMAS), EC 6.3.2.8
   L-alanine + ATP + UDP-N-acetylmuramate => ADP + H+ + phosphate + UDP-N-acetylmuramoyl-L-alanine  (cytosol)
   Genes: ERR2221120.contigs.RAST.CDS.1876

32. UDP-N-acetylmuramoyl-L-alanyl-D-glutamate synthetase (UAMAGS), EC 6.3.2.9
   ATP + D-Glutamate + UDP-N-acetylmuramoyl-L-alanine => ADP + H+ + phosphate + UDP-N-acetylmuramoyl-L-alanyl-D-glutamate  (cytosol)
   Genes: ERR2221120.contigs.RAST.CDS.3337

33. UDP-N-acetylmuramoyl-L-alanyl-D-glutamyl-meso-2,6-diaminopimelate synthetase (UAAGDS), EC 6.3.2.13
   meso-2,6-Diaminoheptanedioate + ATP + UDP-N-acetylmuramoyl-L-alanyl-D-glutamate => ADP + H+ + phosphate + UDP-N-acetylmuramoyl-L-alanyl-D-gamma-glutamyl-meso-2,6-diaminopimelate  (cytosol)
   Genes: ERR2221120.contigs.RAST.CDS.1657 or ERR2221120.contigs.RAST.CDS.175

34. UDP-N-acetylmuramoyl-L-alanyl-D-glutamyl-meso-2,6-diaminopimeloyl-D-alanyl-D-alanine synthetase (UGMDDS), EC 6.3.2.15
   D-Alanyl-D-alanine + ATP + UDP-N-acetylmuramoyl-L-alanyl-D-gamma-glutamyl-meso-2,6-diaminopimelate => ADP + H+ + phosphate + UDP-N-acetylmuramoyl-L-alanyl-D-glutamyl-meso-2,6-diaminopimeloyl-D-alanyl-D-alanine  (cytosol)

35. Undecaprenyl diphosphate synthase (UDCPDPS), EC 2.5.1.31
   Farnesyl diphosphate + 8 Isopentenyl diphosphate => 8 Diphosphate + Undecaprenyl diphosphate  (cytosol)
   Genes: ERR2221120.contigs.RAST.CDS.2949 or ERR2221120.contigs.RAST.CDS.144